Organism: Neisseria lactamica. Proteins placed by automatic annotation (unreviewed entries).

Sub-pathway: CoA from (R)-pantothenate
Step 1 of 5: pantothenate kinase (EC 2.7.1.33); biotin--[biotin carboxyl-carrier protein] ligase (EC 6.3.4.15). Genes: birA (NCTC10616_01571, A0A378VNP9)
  (R)-pantothenate + ATP = (R)-4'-phosphopantothenate + ADP + H(+) [RHEA:16373]
  biotin + L-lysyl-[protein] + ATP = N(6)-biotinyl-L-lysyl-[protein] + AMP + diphosphate + H(+) [RHEA:11756]
Step 3 of 5: phosphopantothenoylcysteine decarboxylase (EC 4.1.1.36); phosphopantothenate--cysteine ligase (CTP) (EC 6.3.2.5). Genes: coaBC (NCTC10616_01205, A0A378VKL8)
  N-[(R)-4-phosphopantothenoyl]-L-cysteine + H(+) = (R)-4'-phosphopantetheine + CO2 [RHEA:16793]
  (R)-4'-phosphopantothenate + L-cysteine + CTP = N-[(R)-4-phosphopantothenoyl]-L-cysteine + CMP + diphosphate + H(+) [RHEA:19397]
Step 4 of 5: pantetheine-phosphate adenylyltransferase (EC 2.7.7.3). Genes: coaD_1 (NCTC10616_00006, A0A1V0DRJ5)
  (R)-4'-phosphopantetheine + ATP + H(+) = 3'-dephospho-CoA + diphosphate [RHEA:19801]
Step 5 of 5: dephospho-CoA kinase (EC 2.7.1.24). Genes: coaE (NCTC10616_01451, A0A378VLW9)
  3'-dephospho-CoA + ATP = ADP + CoA + H(+) [RHEA:18245]

Pathway: coenzyme A biosynthesis (cofactor biosynthesis) in Neisseria lactamica.
